Aromatic Compounds Degradation, B Ketoadipate pathway in Afipia felis ATCC 53690
Subsystem of EMBL GEMs Afipia felis ATCC 53690, a genome-scale metabolic model of Afipia felis ATCC 53690. It holds 5 reactions and 5 genes.
The model file names no subsystems; reactions are grouped by the subsystem or pathway that their identifiers have in BiGG, VMH, KEGG or MetaCyc, so a group may be only a fragment of its pathway.

- H+ + NADH + O2 + Vanillate => Formaldehyde + H2O + NAD+ + 3,4-Dihydroxybenzoate in the cytosol. Vanillateoxygen oxidoreductase  demethylating (EC 1.14.13.82), encoded by WP_002717226.1 and WP_002718540.1.
- O2 + 3,4-Dihydroxybenzoate => 2 H+ + Cis,cis-Butadiene-1,2,4-tricarboxylate in the cytosol. Protocatechuate 3 4 dioxygenase (EC 1.13.11.3), no gene assigned.
- H+ + Cis,cis-Butadiene-1,2,4-tricarboxylate => 4-Carboxymuconolactone in the cytosol. MUCCY kt (EC 5.5.1.2), no gene assigned.
- H+ + 4-Carboxymuconolactone => CO2 + 5-Oxo-4,5-dihydrofuran-2-acetate in the cytosol. 4CMLCL kt (EC 4.1.1.44), encoded by WP_002718617.1.
- H2O + 5-Oxo-4,5-dihydrofuran-2-acetate => H+ + 3-Oxoadipate in the cytosol. 3-oxoadipate enol-lactone hydrolase (EC 3.1.1.24), encoded by WP_002715257.1 or WP_002716458.1.